L-leucine biosynthesis in Desulfoprunum benzoelyticum

Class: Amino-acid biosynthesis. Proteins placed by automatic annotation (unreviewed entries).

Sub-pathway: L-leucine from 3-methyl-2-oxobutanoate
Step 1 of 4: 2-isopropylmalate synthase (EC 2.3.3.13). Genes: leuA (HNQ81_002602, A0A840V775)
  3-methyl-2-oxobutanoate + acetyl-CoA + H2O = (2S)-2-isopropylmalate + CoA + H(+) [RHEA:21524]
Step 2 of 4: 3-isopropylmalate dehydratase (EC 4.2.1.33). Genes: leuC (HNQ81_000155, A0A840UUN0)
  (2R,3S)-3-isopropylmalate = (2S)-2-isopropylmalate [RHEA:32287]
Step 3 of 4: 3-isopropylmalate dehydrogenase (EC 1.1.1.85). Genes: leuB (HNQ81_002243, A0A840UQK9)
  (2R,3S)-3-isopropylmalate + NAD(+) = 4-methyl-2-oxopentanoate + CO2 + NADH [RHEA:32271]
Step 4 of 4: branched-chain-amino-acid transaminase (EC 2.6.1.42). Genes: HNQ81_002983 (A0A840V8D0)
  L-leucine + 2-oxoglutarate = 4-methyl-2-oxopentanoate + L-glutamate [RHEA:18321]
  L-valine + 2-oxoglutarate = 3-methyl-2-oxobutanoate + L-glutamate [RHEA:24813]
  L-isoleucine + 2-oxoglutarate = (S)-3-methyl-2-oxopentanoate + L-glutamate [RHEA:24801]
Step 4 of 4: branched-chain-amino-acid transaminase (EC 2.6.1.42). Genes: HNQ81_002041 (A0A840V373)
  L-valine + 2-oxoglutarate = 3-methyl-2-oxobutanoate + L-glutamate [RHEA:24813]
  L-leucine + 2-oxoglutarate = 4-methyl-2-oxopentanoate + L-glutamate [RHEA:18321]
  L-isoleucine + 2-oxoglutarate = (S)-3-methyl-2-oxopentanoate + L-glutamate [RHEA:24801]
